Organism: Spirosoma endbachense. Proteins placed by automatic annotation (unreviewed entries).

Sub-pathway: L-glutamate 5-semialdehyde from L-glutamate
Step 2 of 2: glutamate-5-semialdehyde dehydrogenase (EC 1.2.1.41). Genes: proA (GJR95_13205, A0A6P1VT89)
  L-glutamate 5-semialdehyde + phosphate + NADP(+) = L-glutamyl 5-phosphate + NADPH + H(+) [RHEA:19541]

Sub-pathway: L-proline from L-glutamate 5-semialdehyde
Step 1 of 1: pyrroline-5-carboxylate reductase (EC 1.5.1.2). Genes: proC (GJR95_25265, A0A6P1VY28)
  L-proline + NAD(+) = (S)-1-pyrroline-5-carboxylate + NADH + 2 H(+) [RHEA:14105]
  L-proline + NADP(+) = (S)-1-pyrroline-5-carboxylate + NADPH + 2 H(+) [RHEA:14109]

Not placed at a step:
Other members. Genes: rocD (GJR95_26660, A0A6P1VYS9)

Pathway: L-proline biosynthesis (amino-acid biosynthesis) in Spirosoma endbachense.
